Pathway: Carbon fixation pathways in prokaryotes - Enterobacter bugandensis
KEGG pathway ebg00720
Organism: Enterobacter bugandensis (Prokaryotes > Bacteria > Enterobacteria > Enterobacter)
Projected from a reference pathway through KEGG orthologs, so not all of it need apply to this organism.
Class: Metabolism > Energy metabolism

Carbon fixation is an important pathway for autotrophs living in various environments. Plants and cyanobacteria fix CO2 as organic compounds using solar energy mainly by the reductive pentose phosphate cycle (also called Calvin cycle, Calvin-Benson cycle, or Calvin-Benson-Bassham cycle). There are, at least, five additional carbon fixation pathways known to exist in autotrophic bacteria and archaea, which differ in reducing compounds, energy source, and oxygen sensitivity of enzymes. (i) The reductive citric acid cycle (Arnon-Buchanan cycle) is found in microaerophiles and anaerobes, such as green sulfur bacteria. In one complete turn of this cycle, four molecules of CO2 are fixed by the enzymes that are sensitive to oxygen, resulting in the production of one molecule of oxaloacetate, which is itself an intermediate of the cycle. (ii) The reductive acetyl-CoA pathway (Wood-Ljungdahl pathway) is found in strictly anaerobic bacteria and archaea (Proteobacteria, Planctomycetes, Spirochaetes, and Euryarchaeota), some of which are methane-forming. A bifunctional enzyme, carbon monoxide dehydrogenase/acetyl-CoA synthase, catalyzes the reactions from CO2 to CO and from CO2 to a methyl group, and then to generate acetyl-CoA. (iii) The 3-hydroxypropionate bicycle is found in some green non-sulphur bacteria of the family Chloroflexaceae. In one complete turn of this bicycle, three molecules of bicarbonate are converted into one molecule of pyruvate. In addition, this bicycle provides the secondary benefit of useful intermediates for biosynthesis: acetyl-CoA, glyoxylate, and succinyl-CoA. (iv) The hydroxypropionate-hydroxybutyrate cycle is found in aerobic Crenarchaeota, Acidianus, Metallosphaera, and Sulfolobales. Some of the intermediates and the carboxylation reactions are the same as in the 3-hydroxypropionate bicycle. One complete turn of this cycle generates two molecules of acetyl-CoA, one of which is reutilized in the the cycle and the other is removed for cell material biosynthesis. (v) The dicarboxylate-hydroxybutyrate cycle was named after its intermediates: succinate (a kind of dicarboxylate) and hydroxybutyrate. This cycle has been found only in Ignicoccus hospitals, a strictly anaerobic hyperthermophilic archaea. Recent genome study suggests that this cycle may exist in Desulfurococcales (to which Ignicoccus belongs) and Thermoproteales (a taxon close to the origin of archaea). The first half of the cycle, from acetyl-CoA to succinate-CoA, corresponds to the reductive citric acid cycle and the latter half of the cycle, from succinate-CoA to two molecules of acetyl-CoA, corresponds to the hydroxypropionate-hydroxybutyrate cycle.

Phosphate acetyltransferase-acetate kinase pathway, acetyl-CoA => acetate (module M00579, complete in this genome)
1) Acetyl-CoA <=> Acetyl phosphate. Acetyl-CoA + Orthophosphate <=> CoA + Acetyl phosphate (R00230, EC 2.3.1.8). Catalysed by phosphate acetyltransferase: FAI37_13575.
2) Acetyl phosphate <=> Acetate. ATP + Acetate <=> ADP + Acetyl phosphate (R00315, EC 2.7.2.1). Catalysed by acetate kinase: FAI37_13580.

Reductive citrate cycle (Arnon-Buchanan cycle) (module M00173, partly present)
1) Acetyl-CoA => Pyruvate. 2 Reduced ferredoxin + Acetyl-CoA + CO2 + 2 H+ <=> 2 Oxidized ferredoxin + Pyruvate + CoA (R01196, EC 1.2.7.1). Catalysed by pyruvate-ferredoxin/flavodoxin oxidoreductase: nifJ (FAI37_17345). Alternatively: Pyruvate + CoA + Oxidized flavodoxin <=> Acetyl-CoA + CO2 + Reduced flavodoxin (R10866, EC 1.2.8.1). Catalysed by pyruvate-ferredoxin/flavodoxin oxidoreductase: nifJ.
2) Pyruvate => Phosphoenolpyruvate. ATP + Pyruvate + H2O <=> AMP + Phosphoenolpyruvate + Orthophosphate (R00199, EC 2.7.9.2). Catalysed by pyruvate, water dikinase: ppsA (FAI37_20045).
3) Phosphoenolpyruvate => Oxaloacetate. Orthophosphate + Oxaloacetate <=> H2O + Phosphoenolpyruvate + CO2 (R00345, EC 4.1.1.31). Catalysed by phosphoenolpyruvate carboxylase: FAI37_07380.
4) Oxaloacetate => (S)-Malate. (S)-Malate + NAD+ <=> Oxaloacetate + NADH + H+ (R00342, EC 1.1.1.37). Catalysed by malate dehydrogenase: mdh (FAI37_09115).
5) (S)-Malate <=> Fumarate. (S)-Malate <=> Fumarate + H2O (R01082, EC 4.2.1.2). Catalysed by fumarate hydratase D: fumD (FAI37_19815); fumarate hydratase, class I: FAI37_14945, FAI37_19480; fumarate hydratase, class II: fumC (FAI37_19475).
6) Fumarate <=> Succinate. Quinone + Succinate <=> Hydroquinone + Fumarate (R02164, EC 1.3.5.1). Catalysed by succinate dehydrogenase flavoprotein subunit: sdhA (FAI37_00170); succinate dehydrogenase iron-sulfur subunit: FAI37_00165; succinate dehydrogenase cytochrome b subunit: sdhC (FAI37_00180); succinate dehydrogenase membrane anchor subunit: sdhD (FAI37_00175); succinate dehydrogenase flavoprotein subunit: frdA (FAI37_04605); succinate dehydrogenase iron-sulfur subunit: FAI37_04610; succinate dehydrogenase subunit C: frdC (FAI37_04615); succinate dehydrogenase subunit D: frdD (FAI37_04620). Alternatively: Succinate + NAD+ <=> Fumarate + NADH + H+ (R00402, EC 1.3.1.6). Catalysed by fumarate reductase (NADH): FAI37_14955.
7) Succinate => Succinyl-CoA. ATP + Succinate + CoA <=> ADP + Orthophosphate + Succinyl-CoA (R00405, EC 6.2.1.5). Catalysed by succinyl-CoA synthetase alpha subunit: sucD (FAI37_00145); succinyl-CoA synthetase beta subunit: sucC (FAI37_00150).
8) Succinyl-CoA => 2-Oxoglutarate. Reaction R01197. No gene is listed for this step.
9) 2-Oxoglutarate => Isocitrate. Isocitrate + NADP+ <=> 2-Oxoglutarate + CO2 + NADPH + H+ (R00267, EC 1.1.1.42). Catalysed by isocitrate dehydrogenase: FAI37_20805.
10) Isocitrate => cis-Aconitate. Isocitrate <=> cis-Aconitate + H2O (R01900, EC 4.2.1.3). Catalysed by aconitate hydratase: acnA (FAI37_16705); aconitate hydratase 2 / 2-methylisocitrate dehydratase: acnB (FAI37_02825).
11) cis-Aconitate => Citrate. Citrate <=> cis-Aconitate + H2O (R01325, EC 4.2.1.3). Catalysed by aconitate hydratase: acnA; aconitate hydratase 2 / 2-methylisocitrate dehydratase: acnB.
12) Citrate => (3S)-Citryl-CoA. Reaction R01322. No gene is listed for this step.
13) (3S)-Citryl-CoA => Oxaloacetate + Acetyl-CoA. Reaction R00354. No gene is listed for this step.

Further reactions
  Acetyl-CoA => Malonyl-CoA. ATP + Acetyl-CoA + HCO3- <=> ADP + Orthophosphate + Malonyl-CoA (R00742, EC 6.4.1.2). Catalysed by acetyl-CoA carboxylase, biotin carboxylase subunit: accC (FAI37_08995); acetyl-CoA carboxylase carboxyl transferase subunit alpha: accA (FAI37_02470); acetyl-CoA carboxylase carboxyl transferase subunit beta: accD (FAI37_13455); acetyl-CoA carboxylase biotin carboxyl carrier protein: accB (FAI37_09000).
  Acetoacetyl-CoA => Acetyl-CoA. 2 Acetyl-CoA <=> CoA + Acetoacetyl-CoA (R00238, EC 2.3.1.9). Catalysed by acetyl-CoA C-acetyltransferase: FAI37_06410, FAI37_10980, FAI37_20105.
  CO2 => Formate. CO2 + Hydrogen <=> Formate (R12754, EC 1.17.98.5). Catalysed by formate dehydrogenase (hydrogenase) / hydrogen-dependent carbon dioxide reductase: FAI37_04920, FAI37_19915.
  10-Formyltetrahydrofolate => 5,10-Methenyltetrahydrofolate. 5,10-Methenyltetrahydrofolate + H2O <=> 10-Formyltetrahydrofolate + H+ (R01655, EC 3.5.4.9). Catalysed by methylenetetrahydrofolate dehydrogenase (NADP+) / methenyltetrahydrofolate cyclohydrolase: folD (FAI37_01130).
  5,10-Methenyltetrahydrofolate => 5,10-Methylenetetrahydrofolate. 5,10-Methylenetetrahydrofolate + NADP+ <=> 5,10-Methenyltetrahydrofolate + NADPH (R01220, EC 1.5.1.5). Catalysed by methylenetetrahydrofolate dehydrogenase (NADP+) / methenyltetrahydrofolate cyclohydrolase: folD.
  5,10-Methylenetetrahydrofolate => 5-Methyltetrahydrofolate. 5-Methyltetrahydrofolate + NAD+ <=> 5,10-Methylenetetrahydrofolate + NADH + H+ (R07168, EC 1.5.1.54). Catalysed by methylenetetrahydrofolate reductase (NADH): metF (FAI37_07355).
  Acetate => Acetyl-CoA. ATP + Acetate + CoA <=> AMP + Diphosphate + Acetyl-CoA (R00235, EC 6.2.1.1). Catalysed by acetyl-CoA synthetase: acs (FAI37_04940).

Modules complete in this genome
  Phosphate acetyltransferase-acetate kinase pathway, acetyl-CoA => acetate (M00579)
